D-Amino acid metabolism - Rhizobium brockwellii
KEGG pathway rbw00470
Organism: Rhizobium brockwellii (Prokaryotes > Bacteria > Alphaproteobacteria > Rhizobium)
Genes are placed on KEGG's reference pathway by orthology. The organism may not use every step.
Class: Metabolism > Metabolism of other amino acids

## Hydroxyproline degradation, trans-4-hydroxy-L-proline => 2-oxoglutarate (module M00948, partly present)
1) Hydroxyproline <=> cis-4-Hydroxy-D-proline. Reaction R03296. No gene is listed for this step.
2) cis-4-Hydroxy-D-proline => 1-Pyrroline-4-hydroxy-2-carboxylate. Reaction R11428. No gene is listed for this step.
3) 1-Pyrroline-4-hydroxy-2-carboxylate => 2,5-Dioxopentanoate. 1-Pyrroline-4-hydroxy-2-carboxylate + H2O <=> 2,5-Dioxopentanoate + Ammonia (R02280, EC 3.5.4.22). Catalysed by 1-pyrroline-4-hydroxy-2-carboxylate deaminase: RLCC275e_32115.
4) 2,5-Dioxopentanoate => 2-Oxoglutarate. 2,5-Dioxopentanoate + NADP+ + H2O <=> 2-Oxoglutarate + NADPH + H+ (R00264, EC 1.2.1.26). Catalysed by 2,5-dioxopentanoate dehydrogenase: RLCC275e_09380, RLCC275e_24420.

## Further reactions
  D-Ornithine <=> 5-Amino-2-oxopentanoic acid. D-Ornithine + 2-Oxo acid <=> 5-Amino-2-oxopentanoic acid + D-Amino acid (R02459, EC 2.6.1.21). Catalysed by D-alanine transaminase: RLCC275e_09305.
  D-Arginine <=> 5-Guanidino-2-oxopentanoate. D-Arginine + 2-Oxo acid <=> 5-Guanidino-2-oxopentanoate + D-Amino acid (R02924, EC 2.6.1.21). Catalysed by D-alanine transaminase: RLCC275e_09305.
  L-Alanine <=> D-Alanine (R00401, EC 5.1.1.1). Catalysed by alanine racemase: alr (RLCC275e_06025), alr (RLCC275e_25330).
  D-Alanine <=> Pyruvate. D-Alanine + 2-Oxoglutarate <=> Pyruvate + D-Glutamate (R01148, EC 2.6.1.21). Catalysed by D-alanine transaminase: RLCC275e_09305.
  D-Alanine => D-Alanyl-D-alanine. ATP + 2 D-Alanine <=> ADP + Orthophosphate + D-Alanyl-D-alanine (R01150, EC 6.3.2.4). Catalysed by D-alanine-D-alanine ligase: RLCC275e_11955, RLCC275e_14380.
  D-Alanine <=> Pyruvate. D-Amino acid + Pyruvate <=> 2-Oxo acid + D-Alanine (R01344, EC 2.6.1.21). Catalysed by D-alanine transaminase: RLCC275e_09305.
  L-Aspartate <=> D-Aspartate (R00491, EC 5.1.1.13). Catalysed by aspartate racemase: RLCC275e_13945.
  D-Glutamine => D-Glutamate. D-Glutamine + H2O <=> D-Glutamate + Ammonia (R01579, EC 3.5.1.2). Catalysed by glutaminase: RLCC275e_11045; phosphoribosylformylglycinamidine synthase subunit PurQ / glutaminase: purQ (RLCC275e_10955).
  D-Glutamate => UDP-N-acetylmuramoyl-L-alanyl-D-glutamate. ATP + UDP-N-acetylmuramoyl-L-alanine + D-Glutamate <=> ADP + Orthophosphate + UDP-N-acetylmuramoyl-L-alanyl-D-glutamate (R02783, EC 6.3.2.9). Catalysed by UDP-N-acetylmuramoylalanine--D-glutamate ligase: RLCC275e_14420.
  N-Acetyl-D-glutamate <=> N-Acetyl-L-glutamate (R13097, EC 5.1.1.25). Catalysed by L-Ala-D/L-Glu epimerase / N-acetyl-D-glutamate racemase: RLCC275e_11250.
  L-Glutamate <=> D-Glutamate (R00260, EC 5.1.1.3). Catalysed by glutamate racemase: RLCC275e_11070.
  D-Phenylalanine => Phenylpyruvate. D-Phenylalanine + H2O + Quinone <=> Phenylpyruvate + Ammonia + Hydroquinone (R01374, EC 1.4.5.1). Catalysed by D-amino-acid dehydrogenase: RLCC275e_12480, RLCC275e_25335.
  D-Phenylalanine <=> Phenylpyruvate. D-Phenylalanine + 2-Oxoglutarate <=> Phenylpyruvate + D-Glutamate (R01582, EC 2.6.1.21). Catalysed by D-alanine transaminase: RLCC275e_09305.
  LL-2,6-Diaminoheptanedioate <=> meso-2,6-Diaminoheptanedioate (R02735, EC 5.1.1.7). Catalysed by diaminopimelate epimerase: RLCC275e_20930.
  meso-2,6-Diaminoheptanedioate => L-Lysine. meso-2,6-Diaminoheptanedioate <=> L-Lysine + CO2 (R00451, EC 4.1.1.20). Catalysed by diaminopimelate decarboxylase: lysA (RLCC275e_19800).
  D-Lysine => 6-Amino-2-oxohexanoate. D-Lysine + 2-Oxo acid <=> 6-Amino-2-oxohexanoate + D-Amino acid (R02851, EC 2.6.1.21). Catalysed by D-alanine transaminase: RLCC275e_09305.
